# Chromatin organisation > post-translational histone modification > histone lysine methylation > histone methylation reader activities

Organism: Carpinus fangiana
Source: MapMan bin assignment (PLAZA 5.0)

Chromatin organisation > post-translational histone modification > histone lysine methylation > histone methylation reader activities > histone H3K36 methylation reader (EML) (3):
Cfa009659, Cfa020180, Cfa010716

Identifier: 12.3.3.9
Parent bin: Chromatin organisation > post-translational histone modification > histone lysine methylation
Child terms with annotated genes: Chromatin organisation > post-translational histone modification > histone lysine methylation > histone methylation reader activities > histone H3K36 methylation reader (EML) (3)
